Aeromonas veronii Y6

Carbohydrate-active enzymes of this genome, by CAZy family (locus or protein name [GenBank protein]).
Taxonomy ID: 654
Lineage: cellular organisms; Bacteria; Pseudomonadati; Pseudomonadota; Gammaproteobacteria; Aeromonadales; Aeromonadaceae; Aeromonas
Glycoside Hydrolases (GH) in 47 proteins; GlycosylTransferases (GT) in 42 proteins; Carbohydrate Esterases (CE) in 4 proteins; Auxiliary Activitys (AA) in 1 proteins; Carbohydrate-Binding Modules (CBM) in 23 proteins

GH1 (1): ACQXXB_12470 [XTV43792.1]
GH2 (2): ACQXXB_00615 [XTV45636.1]; ACQXXB_20770 (EbgA) [XTV45337.1]
GH9 (1): ACQXXB_05515 [XTV46507.1]
GH13 (5): ACQXXB_11335 [XTV43586.1]; ACQXXB_02430 (TreC) [XTV45962.1]; ACQXXB_05195 [XTV46456.1]; ACQXXB_19095 [XTV45029.1]; ACQXXB_15755 [XTV44405.1]
GH18+CBM5+CBM5 (2): ACQXXB_04485 [XTV46326.1]; ACQXXB_04495 [XTV46328.1]
GH18+CBM5+CBM73 (1): ACQXXB_21310 [XTV45434.1]
GH19 (1): ACQXXB_04450 [XTV46319.1]
GH19+CBM5 (1): ACQXXB_10495 [XTV47437.1]
GH20 (2): ACQXXB_05505 [XTV46505.1]; ACQXXB_14295 [XTV44129.1]
GH23 (7): ACQXXB_01980 [XTV45885.1]; ACQXXB_08565 (MltF) [XTV47078.1]; ACQXXB_17290 [XTV44699.1]; ACQXXB_14150 [XTV44102.1]; ACQXXB_02875 (MltC) [XTV46037.1]; ACQXXB_06730 [XTV46735.1]; ACQXXB_19865 [XTV45170.1]
GH23+CBM50+CBM50+CBM50 (1): ACQXXB_06920 [XTV46770.1]
GH32 (1): ACQXXB_14675 [XTV44202.1]
GH36 (1): ACQXXB_10060 [XTV47355.1]
GH38 (1): ACQXXB_09180 (MngB) [XTV47190.1]
GH42 (1): ACQXXB_16510 [XTV44550.1]
GH53 (3): ACQXXB_16515 [XTV44551.1]; ACQXXB_16500 [XTV44548.1]; ACQXXB_16550 [XTV44558.1]
GH63 (1): ACQXXB_05380 (YgjK) [XTV46483.1]
GH73 (1): ACQXXB_13965 (FlgJ) [XTV44067.1]
GH77 (1): ACQXXB_03300 (MalQ) [XTV46108.1]
GH84 (1): ACQXXB_14525 [XTV44174.1]
GH102 (1): ACQXXB_11370 (MltA) [XTV43592.1]
GH103 (2): ACQXXB_14235 (MltB) [XTV44117.1]; ACQXXB_04720 (MltB) [XTV46364.1]
GH104 (1): ACQXXB_07820 [XTV46938.1]
GHnc (1): ACQXXB_18320 [XTV47658.1]
GT1 (1): ACQXXB_17810 [XTV44793.1]
GT2 (8): ACQXXB_09730 [XTV47291.1]; ACQXXB_15740 [XTV44402.1]; ACQXXB_06850 [XTV46756.1]; ACQXXB_10225 [XTV47384.1]; ACQXXB_20950 [XTV45367.1]; ACQXXB_13390 [XTV43961.1]; ACQXXB_13405 [XTV43964.1]; ACQXXB_14795 [XTV44224.1]
GT4 (7): ACQXXB_14785 [XTV44222.1]; ACQXXB_00415 [XTV45600.1]; ACQXXB_09720 [XTV47289.1]; ACQXXB_00390 [XTV45595.1]; ACQXXB_09735 (fragment) [XTV47292.1]; ACQXXB_09800 [XTV47305.1]; ACQXXB_09805 [XTV47306.1]
GT4+CE4 (1): ACQXXB_00395 [XTV45596.1]
GT5 (1): ACQXXB_02560 (GlgA) [XTV45977.1]
GT8 (1): ACQXXB_13400 [XTV43963.1]
GT9 (4): ACQXXB_00410 [XTV45599.1]; ACQXXB_20955 [XTV45368.1]; ACQXXB_20945 (WaaF) [XTV45366.1]; ACQXXB_00200 [XTV45562.1]
GT19 (1): ACQXXB_16045 (LpxB) [XTV44461.1]
GT25 (1): ACQXXB_00405 [XTV45598.1]
GT28 (1): ACQXXB_02030 (MurG) [XTV45895.1]
GT30 (1): ACQXXB_20940 (WaaA) [XTV45365.1]
GT35 (1): ACQXXB_12435 [XTV43786.1]
GT51 (4): ACQXXB_11765 (MtgA) [XTV43667.1]; ACQXXB_03450 (MrcB) [XTV46136.1]; ACQXXB_05080 [XTV46433.1]; ACQXXB_13520 (PbpC) [XTV43987.1]
GT104 (1): ACQXXB_04910 (EarP) [XTV46401.1]
GT107 (1): ACQXXB_06855 (fragment) [XTV46757.1]
GT107+GT107 (1): ACQXXB_06865 [XTV46759.1]
GT119 (2): ACQXXB_02025 (FtsW) [XTV45894.1]; ACQXXB_04725 (RodA) [XTV46365.1]
GT121 (2): ACQXXB_00400 [XTV45597.1]; ACQXXB_09795 [XTV47304.1]
GTnc (3): ACQXXB_09780 [XTV47301.1]; ACQXXB_13445 (PseG) [XTV43972.1]; ACQXXB_15750 [XTV44404.1]
CE9 (2): ACQXXB_04110 (NagA) [XTV46259.1]; ACQXXB_14310 (NagA) [XTV44132.1]
CE11 (1): ACQXXB_02055 (LpxC) [XTV45900.1]
AA10+CBM73 (1): ACQXXB_02690 (GbpA) [XTV46003.1]
CBM5+CBM5 (1): ACQXXB_04500 [XTV46329.1]
CBM5+GH19+CBM73 (1): ACQXXB_04505 [XTV46330.1]
CBM34+GH13 (1): ACQXXB_00655 (MalZ) [XTV45644.1]
CBM41+CBM48+GH13 (1): ACQXXB_02775 (PulA) [XTV46019.1]
CBM48+GH13 (3): ACQXXB_12140 (GlgX) [XTV43728.1]; ACQXXB_03290 (GlgX) [XTV46106.1]; ACQXXB_03295 (GlgB) [XTV46107.1]
CBM50 (1): ACQXXB_20460 [XTV45277.1]
CBM50+CBM50 (2): ACQXXB_17565 [XTV44746.1]; ACQXXB_03785 [XTV46200.1]
CBM73 (1): ACQXXB_21315 [XTV45435.1]
CBM73+GH18+CBM5 (1): ACQXXB_04540 [XTV46332.1]
CBMnc (1): ACQXXB_00160 [XTV45555.1]